A KEGG organism pathway
Organism: Rhodomicrobium lacus (Prokaryotes > Bacteria > Alphaproteobacteria > Rhodomicrobium)
Derived from the reference map by orthology, which does not show that the pathway is active here.
Only part of this genome's gene assignments is listed here.

[Reaction sequence 1]
1. Pyruvate + Thiamin diphosphate => 2-(alpha-Hydroxyethyl)thiamine diphosphate. Pyruvate + Thiamin diphosphate <=> 2-(alpha-Hydroxyethyl)thiamine diphosphate + CO2 (R00014, EC 1.2.4.1). Catalysed by pyruvate dehydrogenase E1 component subunit alpha: pdhA (QMO75_02790); pyruvate dehydrogenase E1 component subunit beta: QMO75_02800.
2. 2-(alpha-Hydroxyethyl)thiamine diphosphate + Enzyme N6-(lipoyl)lysine <=> [Dihydrolipoyllysine-residue acetyltransferase] S-acetyldihydrolipoyllysine + Thiamin diphosphate (R03270, EC 1.2.4.1). Catalysed by pyruvate dehydrogenase E1 component subunit alpha: pdhA; pyruvate dehydrogenase E1 component subunit beta: QMO75_02800.
3. [Dihydrolipoyllysine-residue acetyltransferase] S-acetyldihydrolipoyllysine => Acetyl-CoA + Enzyme N6-(dihydrolipoyl)lysine. Acetyl-CoA + Enzyme N6-(dihydrolipoyl)lysine <=> CoA + [Dihydrolipoyllysine-residue acetyltransferase] S-acetyldihydrolipoyllysine (R02569, EC 2.3.1.12). Catalysed by pyruvate dehydrogenase E2 component (dihydrolipoyllysine-residue acetyltransferase): QMO75_02810.
- Alternative to steps 1-3: Pyruvate => Acetyl-CoA. Pyruvate + CoA + NAD+ <=> Acetyl-CoA + CO2 + NADH + H+ (R00209, EC 1.2.1.104). Catalysed by pyruvate dehydrogenase E1 component subunit alpha: pdhA; pyruvate dehydrogenase E1 component subunit beta: QMO75_02800; dihydrolipoyl dehydrogenase: lpdA (QMO75_02815), lpdA (QMO75_05720); pyruvate dehydrogenase E2 component (dihydrolipoyllysine-residue acetyltransferase): QMO75_02810.
4. Enzyme N6-(dihydrolipoyl)lysine <=> Enzyme N6-(lipoyl)lysine. Enzyme N6-(dihydrolipoyl)lysine + NAD+ <=> Enzyme N6-(lipoyl)lysine + NADH + H+ (R07618, EC 1.8.1.4). Catalysed by dihydrolipoyl dehydrogenase: lpdA.

[Reaction sequence 2]
1. Octanoyl-[acp] => [Lipoyl-carrier protein E2]-N6-octanoyl-L-lysine. Octanoyl-[acp] + Lipoyl-carrier protein E2 <=> [Lipoyl-carrier protein E2]-N6-octanoyl-L-lysine + Acyl-carrier protein (R12427, EC 2.3.1.181). Catalysed by lipoyl(octanoyl) transferase: lipB (QMO75_02755).
2. [Lipoyl-carrier protein E2]-N6-octanoyl-L-lysine => Enzyme N6-(dihydrolipoyl)lysine. [Lipoyl-carrier protein E2]-N6-octanoyl-L-lysine + [Fe-S] cluster scaffold protein carrying a [4Fe-4S]2+ cluster + 2 S-Adenosyl-L-methionine + 2 Reduced [2Fe-2S] ferredoxin + 8 H+ <=> Enzyme N6-(dihydrolipoyl)lysine + [Fe-S] cluster scaffold protein + 2 Hydrogen sulfide + 4 Fe2+ + 2 L-Methionine + 2 5'-Deoxyadenosine + 2 Oxidized [2Fe-2S] ferredoxin (R12423, EC 2.8.1.8). Catalysed by lipoyl synthase: lipA (QMO75_02865).
3. From the substrate of step 1: Octanoyl-[acp] => [Glycine cleavage system H]-N6-octanoyl-L-lysine. Octanoyl-[acp] + Glycine cleavage system H <=> [Glycine cleavage system H]-N6-octanoyl-L-lysine + Acyl-carrier protein (R12428, EC 2.3.1.181). Catalysed by lipoyl(octanoyl) transferase: lipB.
4. [Glycine cleavage system H]-N6-octanoyl-L-lysine => Dihydrolipoylprotein. [Glycine cleavage system H]-N6-octanoyl-L-lysine + [Fe-S] cluster scaffold protein carrying a [4Fe-4S]2+ cluster + 2 S-Adenosyl-L-methionine + 2 Reduced [2Fe-2S] ferredoxin + 8 H+ <=> Dihydrolipoylprotein + [Fe-S] cluster scaffold protein + 2 Hydrogen sulfide + 4 Fe2+ + 2 L-Methionine + 2 5'-Deoxyadenosine + 2 Oxidized [2Fe-2S] ferredoxin (R12424, EC 2.8.1.8). Catalysed by lipoyl synthase: lipA.

[Reaction sequence 3]
1. Glycine + Lipoylprotein <=> [Protein]-S8-aminomethyldihydrolipoyllysine + CO2 (R03425, EC 1.4.4.2). Catalysed by glycine cleavage system P protein (glycine dehydrogenase) subunit 1: gcvPA (QMO75_08930); glycine cleavage system P protein (glycine dehydrogenase) subunit 2: gcvPB (QMO75_08925).
2. [Protein]-S8-aminomethyldihydrolipoyllysine + Tetrahydrofolate <=> Dihydrolipoylprotein + 5,10-Methylenetetrahydrofolate + Ammonia (R04125, EC 2.1.2.10). Catalysed by glycine cleavage system T protein (aminomethyltransferase): gcvT (QMO75_08940).
3. Dihydrolipoylprotein <=> Lipoylprotein. Dihydrolipoylprotein + NAD+ <=> Lipoylprotein + NADH + H+ (R03815, EC 1.8.1.4). Catalysed by dihydrolipoyl dehydrogenase: lpdA.
4. From the substrate of step 2: Glycine + Tetrahydrofolate => Ammonia + 5,10-Methylenetetrahydrofolate. Glycine + Tetrahydrofolate + NAD+ <=> 5,10-Methylenetetrahydrofolate + Ammonia + CO2 + NADH + H+ (R01221, EC 1.4.1.27). Catalysed by glycine cleavage system P protein (glycine dehydrogenase) subunit 1: gcvPA; glycine cleavage system P protein (glycine dehydrogenase) subunit 2: gcvPB; dihydrolipoyl dehydrogenase: lpdA; glycine cleavage system T protein (aminomethyltransferase): gcvT; glycine cleavage system H protein: gcvH (QMO75_08935).

[Further reactions]
- 2-Oxoglutarate + Thiamin diphosphate => 3-Carboxy-1-hydroxypropyl-ThPP. 2-Oxoglutarate + Thiamin diphosphate <=> 3-Carboxy-1-hydroxypropyl-ThPP + CO2 (R00621, EC 1.2.4.2). Catalysed by 2-oxoglutarate dehydrogenase E1 component: QMO75_05730.
- 3-Carboxy-1-hydroxypropyl-ThPP + Enzyme N6-(lipoyl)lysine <=> [Dihydrolipoyllysine-residue succinyltransferase] S-succinyldihydrolipoyllysine + Thiamin diphosphate (R03316, EC 1.2.4.2). Catalysed by 2-oxoglutarate dehydrogenase E1 component: QMO75_05730.
- [Dihydrolipoyllysine-residue succinyltransferase] S-glutaryldihydrolipoyllysine => Enzyme N6-(dihydrolipoyl)lysine + Glutaryl-CoA. Glutaryl-CoA + Enzyme N6-(dihydrolipoyl)lysine <=> CoA + [Dihydrolipoyllysine-residue succinyltransferase] S-glutaryldihydrolipoyllysine (R02571, EC 2.3.1.61). Catalysed by 2-oxoglutarate dehydrogenase E2 component (dihydrolipoamide succinyltransferase): odhB (QMO75_05725).
- [Dihydrolipoyllysine-residue succinyltransferase] S-succinyldihydrolipoyllysine => Succinyl-CoA + Enzyme N6-(dihydrolipoyl)lysine. Succinyl-CoA + Enzyme N6-(dihydrolipoyl)lysine <=> CoA + [Dihydrolipoyllysine-residue succinyltransferase] S-succinyldihydrolipoyllysine (R02570, EC 2.3.1.61). Catalysed by 2-oxoglutarate dehydrogenase E2 component (dihydrolipoamide succinyltransferase): odhB.

The pathway described above: Lipoic acid metabolism - Rhodomicrobium lacus
KEGG pathway rlac00785
Class: Metabolism > Metabolism of cofactors and vitamins

[Modules complete in this genome]
- Glycine cleavage system (M00621)
- Pyruvate oxidation, pyruvate => acetyl-CoA (M00307)
- Lipoic acid biosynthesis, plants and bacteria, octanoyl-ACP => dihydrolipoyl-E2/H (M00881)
